Organism: Raphanus raphanistrum
Source: PlantRegMap
Method: promoter scan with the factor's binding motif, no further support

Genes with the motif in their promoter (1351):
RrC1000_p4 RrC1001_p3 RrC10040_p2 RrC10054_p2 RrC100_p6 RrC10100_p1 RrC1011_p6 RrC1013_p2 RrC10141_p1 RrC10157_p1 RrC10181_p1 RrC1018_p1 RrC1019_p3 RrC1020_p1 RrC1021_p2 RrC1023_p2 RrC1024_p6 RrC10264_p2 RrC10273_p1 RrC1029_p2 RrC1030_p3 RrC10320_p2 RrC1032_p3 RrC1033_p1 RrC1033_p6
RrC10371_p3 RrC10376_p1 RrC10390_p1 RrC10393_p1 RrC10396_p1 RrC103_p2 RrC103_p4 RrC10417_p1 RrC1041_p4 RrC10451_p2 RrC10455_p1 RrC10459_p1 RrC10469_p1 RrC1046_p3 RrC1049_p1 RrC10501_p2 RrC10563_p1 RrC10581_p1 RrC105_p6 RrC10630_p1 RrC10649_p1 RrC106_p7 RrC10706_p2 RrC1070_p2 RrC1071_p2
RrC1073_p2 RrC10747_p1 RrC10747_p2 RrC1078_p3 RrC1079_p3 RrC10808_p1 RrC10907_p3 RrC1092_p3 RrC1094_p5 RrC10987_p1 RrC10_p7 RrC11043_p2 RrC11054_p1 RrC11055_p2 RrC1106_p6 RrC11096_p1 RrC1111_p2 RrC11134_p2 RrC11142_p3 RrC11148_p3 RrC1117_p2 RrC1117_p5 RrC11181_p2 RrC1120_p6 RrC11248_p1
RrC11249_p2 RrC1125_p4 RrC1127_p3 RrC1127_p4 RrC11299_p1 RrC11322_p1 RrC11332_p1 RrC113_p2 RrC11410_p2 RrC11419_p1 RrC11452_p2 RrC11474_p2 RrC11475_p2 RrC11481_p1 RrC1149_p3 RrC1150_p2 RrC11545_p1 RrC11552_p2 RrC1155_p3 RrC1156_p6 RrC11577_p1 RrC11593_p1 RrC1159_p1 RrC115_p14 RrC1160_p1
RrC11624_p1 RrC1167_p7 RrC1169_p3 RrC11723_p2 RrC11724_p1 RrC1175_p1 RrC1175_p2 RrC11762_p1 RrC1179_p2 RrC1179_p4 RrC1179_p6 RrC1182_p2 RrC11844_p1 RrC11903_p1 RrC1192_p4 RrC11931_p1 RrC11935_p2 RrC1193_p1 RrC1196_p4 RrC11981_p1 RrC11988_p1 RrC1199_p2 RrC1201_p5 RrC12026_p2 RrC12081_p1
RrC1211_p5 RrC12154_p2 RrC1218_p2 RrC121_p9 RrC12228_p2 RrC12243_p1 RrC12305_p1 RrC1232_p2 RrC12342_p1 RrC1234_p4 RrC12366_p1 RrC1236_p2 RrC12371_p1 RrC123_p1 RrC12433_p1 RrC12438_p1 RrC12452_p2 RrC12477_p1 RrC124_p11 RrC1253_p6 RrC1254_p1 RrC1256_p4 RrC12576_p1 RrC12576_p2 RrC1258_p1
RrC1260_p4 RrC12615_p2 RrC12645_p2 RrC12690_p1 RrC12690_p2 RrC126_p7 RrC126_p9 RrC12715_p1 RrC12731_p2 RrC12783_p1 RrC1280_p6 RrC1284_p2 RrC12868_p1 RrC1288_p2 RrC1288_p4 RrC12904_p1 RrC12907_p2 RrC12909_p1 RrC12925_p1 RrC12957_p2 RrC12984_p1 RrC12986_p1 RrC12991_p1 RrC129_p3 RrC12_p12
RrC1300_p1 RrC1302_p6 RrC13040_p1 RrC13041_p1 RrC13062_p1 RrC13109_p1 RrC13117_p1 RrC13176_p1 RrC1319_p3 RrC13205_p1 RrC13207_p3 RrC13239_p1 RrC1328_p1 RrC1329_p2 RrC132_p2 RrC132_p6 RrC133_p3 RrC133_p6 RrC13402_p2 RrC13409_p1 RrC13419_p1 RrC13426_p1 RrC1346_p2 RrC13470_p1 RrC1347_p4
RrC13483_p1 RrC13522_p1 RrC1353_p4 RrC13554_p2 RrC1355_p1 RrC1356_p6 RrC13572_p1 RrC13602_p2 RrC13651_p1 RrC1365_p1 RrC136_p6 RrC136_p7 RrC13701_p1 RrC13704_p3 RrC13721_p1 RrC13738_p1 RrC1382_p1 RrC13859_p1 RrC13870_p1 RrC13873_p1 RrC13891_p2 RrC13916_p1 RrC13941_p2 RrC13969_p2 RrC13980_p1
RrC139_p10 RrC139_p9 RrC14010_p2 RrC14011_p1 RrC14051_p1 RrC14061_p1 RrC14108_p1 RrC141_p8 RrC14200_p1 RrC14287_p2 RrC14297_p2 RrC14309_p1 RrC1433_p2 RrC14357_p1 RrC14361_p1 RrC14366_p1 RrC143_p4 RrC143_p5 RrC14425_p2 RrC1443_p2 RrC14447_p2 RrC14459_p1 RrC1446_p2 RrC14470_p1 RrC1447_p2
RrC1459_p2 RrC14669_p1 RrC14705_p1 RrC1470_p2 RrC1474_p2 RrC147_p10 RrC14923_p1 RrC14953_p2 RrC1495_p4 RrC14967_p1 RrC1496_p1 RrC1497_p1 RrC1510_p4 RrC1514_p5 RrC15176_p2 RrC1518_p6 RrC151_p8 RrC1523_p2 RrC15245_p2 RrC15269_p1 RrC15304_p2 RrC1530_p3 RrC15374_p1 RrC15402_p2 RrC15405_p2
RrC1541_p3 RrC15440_p1 RrC15445_p2 RrC15452_p2 RrC1545_p5 RrC1548_p1 RrC154_p10 RrC154_p8 RrC15530_p1 RrC15551_p1 RrC15570_p1 RrC15572_p1 RrC155_p4 RrC155_p5 RrC1561_p5 RrC15626_p2 RrC1563_p4 RrC1565_p2 RrC15661_p1 RrC1569_p1 RrC1569_p2 RrC156_p8 RrC156_p9 RrC15768_p1 RrC1577_p6
RrC1580_p4 RrC1583_p1 RrC1589_p3 RrC15901_p2 RrC15910_p1 RrC1591_p1 RrC1596_p5 RrC1605_p5 RrC16145_p1 RrC161_p6 RrC16238_p1 RrC1623_p3 RrC16312_p1 RrC16325_p1 RrC1638_p1 RrC16411_p1 RrC1645_p5 RrC16479_p2 RrC16480_p1 RrC16487_p1 RrC16487_p2 RrC16488_p1 RrC1652_p4 RrC16552_p1 RrC1655_p2
RrC16575_p1 RrC165_p9 RrC1660_p4 RrC1667_p4 RrC166_p1 RrC16727_p1 RrC16761_p1 RrC1676_p1 RrC1678_p4 RrC168_p9 RrC1692_p3 RrC1697_p5 RrC16981_p1 RrC16992_p2 RrC16999_p1 RrC16_p13 RrC17001_p1 RrC17045_p1 RrC1705_p2 RrC170_p1 RrC170_p2 RrC1710_p5 RrC17123_p1 RrC1713_p2 RrC17167_p1
RrC1717_p7 RrC171_p2 RrC1723_p1 RrC17244_p1 RrC17277_p1 RrC17293_p1 RrC17325_p2 RrC1733_p1 RrC1740_p1 RrC1742_p7 RrC1743_p5 RrC17465_p1 RrC174_p9 RrC17508_p1 RrC17525_p1 RrC17596_p1 RrC17638_p1 RrC1763_p2 RrC17659_p1 RrC17661_p1 RrC17737_p1 RrC17737_p2 RrC17743_p1 RrC17747_p1 RrC17831_p1
RrC1789_p5 RrC1789_p6 RrC1794_p6 RrC17964_p1 RrC1798_p6 RrC17_p5 RrC1802_p1 RrC1803_p1 RrC1805_p2 RrC180_p3 RrC1818_p2 RrC1818_p3 RrC1822_p6 RrC1822_p7 RrC18239_p1 RrC18288_p1 RrC18296_p1 RrC1835_p1 RrC18370_p1 RrC18379_p1 RrC18402_p1 RrC18420_p1 RrC18483_p1 RrC18516_p2 RrC1851_p2
RrC1853_p2 RrC1853_p4 RrC185_p6 RrC1867_p2 RrC1869_p2 RrC186_p2 RrC1870_p5 RrC18747_p1 RrC18757_p1 RrC18780_p1 RrC1879_p3 RrC187_p4 RrC1886_p1 RrC18890_p1 RrC188_p6 RrC18955_p1 RrC1896_p5 RrC18_p9 RrC19006_p1 RrC19007_p1 RrC1904_p1 RrC19093_p1 RrC190_p2 RrC1911_p5 RrC1919_p7
RrC191_p4 RrC1921_p2 RrC19222_p1 RrC1924_p6 RrC19260_p2 RrC19260_p3 RrC19286_p1 RrC192_p6 RrC19301_p1 RrC19320_p1 RrC1938_p3 RrC1938_p4 RrC19415_p1 RrC19460_p1 RrC1948_p4 RrC1950_p1 RrC1950_p2 RrC1950_p3 RrC1952_p2 RrC1953_p1 RrC1955_p2 RrC19621_p2 RrC19662_p1 RrC19766_p1 RrC1978_p4
RrC197_p7 RrC1981_p4 RrC19842_p1 RrC198_p12 RrC19905_p1 RrC199_p5 RrC20069_p1 RrC2006_p3 RrC2010_p2 RrC2018_p3 RrC20212_p1 RrC2022_p3 RrC20274_p1 RrC2045_p3 RrC20500_p1 RrC2050_p2 RrC2058_p3 RrC20627_p1 RrC20639_p1 RrC2065_p4 RrC20690_p1 RrC20731_p1 RrC2077_p1 RrC2093_p1 RrC2093_p3
RrC2093_p4 RrC20950_p1 RrC2095_p2 RrC2099_p5 RrC21148_p1 RrC21195_p1 RrC21233_p1 RrC2123_p2 RrC212_p1 RrC21301_p2 RrC2131_p2 RrC213_p12 RrC213_p6 RrC2143_p2 RrC21465_p1 RrC2146_p4 RrC2147_p1 RrC21502_p1 RrC21548_p1 RrC21574_p1 RrC21594_p1 RrC2167_p1 RrC21704_p1 RrC2173_p1 RrC218_p1
RrC218_p12 RrC218_p5 RrC218_p9 RrC2190_p4 RrC21956_p1 RrC2196_p3 RrC219_p10 RrC2200_p4 RrC22064_p1 RrC2206_p1 RrC220_p1 RrC22152_p1 RrC2223_p2 RrC22285_p1 RrC22289_p1 RrC22326_p1 RrC22380_p1 RrC223_p1 RrC2240_p1 RrC22468_p1 RrC2246_p3 RrC22568_p1 RrC2257_p4 RrC2259_p5 RrC2265_p2
RrC2270_p1 RrC2273_p3 RrC2287_p1 RrC228_p4 RrC2292_p3 RrC2292_p6 RrC22967_p1 RrC22983_p1 RrC22994_p1 RrC23021_p1 RrC2308_p1 RrC23100_p1 RrC23114_p1 RrC2316_p3 RrC2319_p2 RrC231_p3 RrC231_p4 RrC2327_p2 RrC2328_p1 RrC23296_p1 RrC23385_p2 RrC233_p3 RrC23516_p1 RrC23567_p1 RrC235_p3
RrC23655_p1 RrC2366_p2 RrC2371_p2 RrC2373_p5 RrC23747_p1 RrC23799_p1 RrC2383_p2 RrC2389_p2 RrC2389_p3 RrC23940_p1 RrC23_p13 RrC23_p14 RrC2412_p4 RrC2417_p3 RrC241_p7 RrC2420_p1 RrC24357_p1 RrC2437_p3 RrC2438_p2 RrC243_p6 RrC2440_p2 RrC2440_p4 RrC2441_p1 RrC24497_p1 RrC244_p4
RrC2454_p1 RrC24569_p1 RrC2458_p3 RrC2462_p3 RrC24649_p1 RrC24682_p1 RrC24724_p1 RrC24730_p1 RrC2479_p4 RrC24803_p1 RrC2480_p2 RrC24925_p1 RrC24930_p1 RrC25026_p1 RrC250_p1 RrC2517_p2 RrC25204_p1 RrC2531_p1 RrC25351_p1 RrC2536_p2 RrC2539_p1 RrC253_p1 RrC25478_p1 RrC2550_p1 RrC25533_p1
RrC25564_p1 RrC25591_p1 RrC25596_p1 RrC25730_p1 RrC257_p6 RrC257_p8 RrC2591_p2 RrC25939_p1 RrC2595_p3 RrC259_p2 RrC2600_p2 RrC2619_p1 RrC2619_p2 RrC2620_p3 RrC2622_p1 RrC2624_p1 RrC26290_p1 RrC2636_p3 RrC2636_p4 RrC2636_p5 RrC26382_p1 RrC26391_p1 RrC263_p1 RrC26477_p1 RrC264_p3
RrC2650_p4 RrC26529_p1 RrC265_p3 RrC265_p4 RrC266_p4 RrC26780_p1 RrC2679_p2 RrC26904_p2 RrC269_p5 RrC2701_p5 RrC2704_p3 RrC2706_p3 RrC2707_p1 RrC2709_p4 RrC2712_p2 RrC2713_p6 RrC2716_p1 RrC271_p2 RrC27214_p1 RrC2726_p2 RrC27387_p1 RrC275_p2 RrC2762_p2 RrC2763_p3 RrC27658_p1
RrC276_p3 RrC2773_p7 RrC27748_p1 RrC277_p5 RrC2782_p2 RrC278_p3 RrC2796_p4 RrC2800_p2 RrC2806_p2 RrC280_p4 RrC28113_p1 RrC2818_p4 RrC28248_p1 RrC2828_p3 RrC2834_p1 RrC2842_p1 RrC2845_p1 RrC285_p5 RrC2860_p1 RrC2871_p3 RrC2875_p2 RrC2881_p2 RrC2883_p2 RrC28848_p1 RrC28938_p1
RrC28968_p1 RrC28968_p2 RrC28_p13 RrC29277_p1 RrC29448_p1 RrC29508_p1 RrC2954_p3 RrC29638_p1 RrC2963_p3 RrC296_p1 RrC296_p3 RrC2970_p1 RrC29774_p1 RrC3009_p3 RrC300_p8 RrC301_p7 RrC3027_p1 RrC3035_p2 RrC3050_p1 RrC3050_p2 RrC3058_p5 RrC305_p5 RrC305_p6 RrC3060_p2 RrC30610_p1
RrC3061_p3 RrC3068_p2 RrC3070_p2 RrC3074_p2 RrC3074_p3 RrC30805_p1 RrC308_p3 RrC31099_p1 RrC310_p9 RrC31128_p1 RrC3117_p1 RrC3120_p1 RrC3137_p2 RrC313_p11 RrC313_p12 RrC3156_p2 RrC317_p4 RrC31808_p1 RrC3196_p3 RrC3198_p2 RrC319_p2 RrC320_p4 RrC32170_p1 RrC3218_p1 RrC321_p3
RrC3228_p2 RrC322_p11 RrC322_p5 RrC322_p6 RrC323_p5 RrC3242_p2 RrC3247_p1 RrC3247_p3 RrC324_p6 RrC3251_p2 RrC32558_p1 RrC3255_p1 RrC3259_p2 RrC3264_p1 RrC327_p5 RrC327_p6 RrC32833_p1 RrC3283_p1 RrC3288_p2 RrC32940_p1 RrC3310_p1 RrC3311_p2 RrC33140_p1 RrC33157_p1 RrC3315_p1
RrC3337_p1 RrC3341_p5 RrC3343_p4 RrC33485_p1 RrC33500_p1 RrC3352_p1 RrC3356_p3 RrC3370_p3 RrC3375_p1 RrC3376_p3 RrC33799_p1 RrC3406_p2 RrC34301_p1 RrC3430_p3 RrC3453_p1 RrC3454_p5 RrC3472_p3 RrC3474_p3 RrC3481_p1 RrC3482_p3 RrC3485_p1 RrC3500_p3 RrC3512_p2 RrC3515_p3 RrC3529_p2
RrC3529_p3 RrC352_p5 RrC3531_p1 RrC3539_p2 RrC35437_p1 RrC354_p4 RrC3552_p2 RrC35568_p1 RrC3588_p1 RrC359_p4 RrC359_p5 RrC3608_p2 RrC3629_p2 RrC36412_p1 RrC364_p2 RrC3664_p3 RrC3667_p1 RrC3682_p4 RrC3689_p1 RrC3701_p1 RrC3703_p1 RrC3711_p2 RrC3719_p1 RrC3720_p2 RrC3729_p3
RrC3730_p1 RrC373_p1 RrC373_p4 RrC3742_p3 RrC3754_p2 RrC377_p6 RrC3782_p4 RrC3790_p2 RrC3801_p1 RrC38046_p1 RrC3804_p3 RrC3811_p3 RrC381_p2 RrC3823_p3 RrC3835_p2 RrC3845_p1 RrC384_p2 RrC3873_p3 RrC3875_p4 RrC38805_p1 RrC3880_p2 RrC38_p5 RrC3906_p3 RrC3921_p2 RrC3925_p1
RrC3926_p2 RrC392_p7 RrC3935_p1 RrC3942_p1 RrC3942_p2 RrC39516_p1 RrC3966_p1 RrC3974_p3 RrC397_p3 RrC3982_p4 RrC3986_p1 RrC3997_p3 RrC399_p2 RrC39_p3 RrC40018_p1 RrC40097_p1 RrC400_p2 RrC40174_p1 RrC401_p6 RrC4022_p3 RrC4027_p5 RrC4029_p4 RrC4044_p3 RrC405_p1 RrC4091_p2
RrC4091_p3 RrC4093_p2 RrC409_p1 RrC409_p2 RrC41031_p1 RrC4117_p1 RrC4128_p1 RrC4140_p2 RrC4151_p1 RrC4152_p4 RrC4161_p3 RrC4169_p3 RrC418_p7 RrC418_p8 RrC4197_p1 RrC4198_p2 RrC41_p6 RrC4200_p4 RrC4206_p4 RrC420_p7 RrC421_p10 RrC4223_p3 RrC4245_p1 RrC4256_p3 RrC4263_p1
RrC4275_p3 RrC4293_p2 RrC4297_p2 RrC4302_p2 RrC430_p10 RrC4325_p2 RrC432_p1 RrC4333_p2 RrC4340_p3 RrC4349_p2 RrC4351_p1 RrC4367_p1 RrC4374_p1 RrC4375_p3 RrC4395_p3 RrC44132_p1 RrC4420_p1 RrC4422_p1 RrC4426_p2 RrC4438_p3 RrC4458_p1 RrC445_p7 RrC4469_p2 RrC4470_p3 RrC4471_p1
RrC4477_p1 RrC4491_p1 RrC44_p12 RrC45119_p1 RrC451_p4 RrC45208_p1 RrC4526_p2 RrC4526_p3 RrC4527_p3 RrC452_p10 RrC452_p5 RrC4530_p1 RrC4537_p1 RrC454_p2 RrC4564_p2 RrC4577_p4 RrC4586_p2 RrC458_p4 RrC458_p6 RrC4594_p1 RrC45998_p1 RrC4602_p2 RrC4603_p1 RrC4606_p3 RrC4612_p3
RrC4617_p2 RrC4617_p3 RrC4654_p3 RrC4660_p2 RrC4661_p3 RrC4665_p4 RrC466_p5 RrC467_p5 RrC4688_p3 RrC4696_p1 RrC469_p4 RrC46_p11 RrC4703_p1 RrC4709_p1 RrC4719_p1 RrC471_p1 RrC471_p8 RrC4733_p2 RrC4758_p1 RrC4758_p2 RrC4761_p3 RrC4795_p1 RrC4798_p2 RrC4811_p2 RrC4818_p3
RrC4820_p1 RrC4820_p2 RrC4828_p2 RrC48312_p1 RrC4834_p1 RrC4835_p3 RrC4860_p2 RrC486_p1 RrC4873_p1 RrC4880_p2 RrC4889_p1 RrC4890_p1 RrC48_p17 RrC4910_p3 RrC4945_p2 RrC4958_p5 RrC4962_p1 RrC4_p23 RrC5005_p1 RrC5014_p2 RrC501_p6 RrC5036_p1 RrC504_p3 RrC5051_p2 RrC5067_p2
RrC5072_p1 RrC508_p3 RrC508_p6 RrC5091_p2 RrC5099_p2 RrC51171_p1 RrC5133_p2 RrC516_p3 RrC5220_p1 RrC522_p6 RrC5246_p3 RrC52509_p1 RrC526_p2 RrC528_p6 RrC528_p7 RrC52_p8 RrC5308_p1 RrC533_p2 RrC533_p8 RrC5347_p1 RrC5351_p1 RrC5361_p2 RrC5361_p3 RrC536_p4 RrC5382_p2
RrC53_p3 RrC53_p7 RrC5415_p1 RrC541_p5 RrC542_p2 RrC5447_p2 RrC545_p1 RrC546_p5 RrC5476_p2 RrC547_p7 RrC5518_p1 RrC5543_p1 RrC5546_p1 RrC554_p3 RrC554_p7 RrC5551_p1 RrC557_p3 RrC5582_p1 RrC5597_p1 RrC5598_p1 RrC5598_p2 RrC5599_p1 RrC55_p3 RrC55_p4 RrC5622_p2
RrC5643_p3 RrC564_p5 RrC565_p7 RrC5661_p2 RrC5673_p2 RrC5676_p1 RrC5683_p1 RrC568_p5 RrC5695_p1 RrC571_p1 RrC5721_p1 RrC5723_p3 RrC5725_p1 RrC572_p3 RrC5751_p3 RrC5773_p1 RrC577_p1 RrC5781_p1 RrC5795_p1 RrC582_p6 RrC583_p5 RrC5843_p1 RrC5845_p3 RrC5877_p1 RrC5879_p2
RrC587_p4 RrC58_p9 RrC590_p2 RrC5933_p1 RrC5935_p2 RrC5950_p1 RrC595_p4 RrC595_p6 RrC595_p7 RrC59645_p1 RrC5964_p1 RrC597_p4 RrC5992_p1 RrC5998_p2 RrC5_p9 RrC600_p6 RrC6039_p3 RrC604_p6 RrC6068_p1 RrC606_p4 RrC606_p8 RrC6073_p1 RrC6076_p3 RrC6097_p1 RrC6114_p4
RrC612_p8 RrC613_p2 RrC6140_p2 RrC6142_p2 RrC6153_p1 RrC616_p5 RrC6189_p2 RrC6204_p6 RrC6212_p1 RrC621_p2 RrC621_p7 RrC622_p4 RrC625_p4 RrC6261_p1 RrC6261_p2 RrC6279_p3 RrC6285_p1 RrC62919_p1 RrC629_p5 RrC6303_p2 RrC6307_p2 RrC6323_p2 RrC6324_p1 RrC6325_p4 RrC6369_p2
RrC6374_p1 RrC6378_p3 RrC6378_p4 RrC6409_p1 RrC6422_p2 RrC6423_p1 RrC6446_p1 RrC645_p3 RrC6461_p1 RrC6464_p2 RrC6466_p1 RrC6485_p1 RrC6525_p1 RrC652_p3 RrC654_p3 RrC6557_p4 RrC655_p4 RrC655_p5 RrC6584_p2 RrC6586_p1 RrC658_p5 RrC65_p10 RrC6603_p1 RrC660_p5 RrC660_p6
RrC662_p7 RrC6630_p3 RrC6657_p2 RrC6672_p1 RrC6683_p1 RrC6701_p3 RrC670_p4 RrC6738_p1 RrC6745_p2 RrC6748_p1 RrC6791_p2 RrC6796_p1 RrC6798_p3 RrC6798_p4 RrC67_p10 RrC6807_p1 RrC680_p8 RrC6813_p1 RrC6831_p3 RrC6843_p2 RrC6852_p2 RrC6855_p2 RrC6855_p3 RrC6859_p1 RrC6864_p1
RrC686_p4 RrC6888_p1 RrC68_p12 RrC68_p9 RrC6909_p1 RrC691_p2 RrC691_p3 RrC6922_p1 RrC6976_p1 RrC6982_p4 RrC6984_p1 RrC6991_p1 RrC7002_p2 RrC700_p1 RrC7026_p2 RrC7031_p1 RrC7036_p2 RrC704_p2 RrC7061_p1 RrC706_p5 RrC706_p6 RrC707_p6 RrC7102_p1 RrC710_p1 RrC713_p5
RrC7142_p2 RrC7169_p1 RrC7176_p1 RrC724_p2 RrC7284_p1 RrC728_p6 RrC7301_p2 RrC731_p5 RrC732_p6 RrC732_p9 RrC7334_p1 RrC733_p1 RrC736_p1 RrC7404_p2 RrC7420_p1 RrC7482_p1 RrC7525_p1 RrC7538_p3 RrC760_p3 RrC760_p6 RrC7615_p2 RrC7629_p1 RrC7630_p1 RrC7642_p2 RrC7677_p3
RrC767_p4 RrC7686_p2 RrC7692_p1 RrC7712_p2 RrC7714_p2 RrC7715_p1 RrC7716_p4 RrC7730_p1 RrC7807_p2 RrC781_p2 RrC7865_p1 RrC788_p3 RrC7891_p1 RrC78_p7 RrC7906_p1 RrC7909_p1 RrC7936_p2 RrC793_p7 RrC7950_p1 RrC7959_p2 RrC797_p5 RrC800_p5 RrC801_p4 RrC8035_p1 RrC8044_p1
RrC804_p6 RrC806_p1 RrC8079_p1 RrC8083_p2 RrC808_p2 RrC808_p5 RrC8098_p2 RrC809_p4 RrC8146_p1 RrC8151_p1 RrC8186_p4 RrC818_p4 RrC8190_p2 RrC81_p8 RrC8260_p1 RrC8292_p2 RrC8293_p1 RrC8309_p2 RrC837_p2 RrC8380_p1 RrC8413_p1 RrC841_p3 RrC842_p2 RrC842_p5 RrC8467_p1
RrC84_p8 RrC8521_p2 RrC8527_p1 RrC8588_p1 RrC859_p1 RrC85_p5 RrC860_p1 RrC862_p2 RrC863_p3 RrC8652_p5 RrC8655_p1 RrC8656_p3 RrC866_p5 RrC8677_p1 RrC86_p8 RrC8706_p2 RrC8736_p2 RrC874_p1 RrC8755_p1 RrC875_p1 RrC8767_p2 RrC8769_p2 RrC8776_p1 RrC8792_p1 RrC8797_p2
RrC880_p6 RrC882_p1 RrC8835_p1 RrC8994_p1 RrC905_p7 RrC908_p5 RrC9109_p2 RrC9125_p1 RrC913_p2 RrC9150_p1 RrC916_p4 RrC9186_p1 RrC918_p1 RrC9190_p1 RrC9191_p1 RrC919_p2 RrC9209_p1 RrC920_p1 RrC921_p4 RrC9252_p1 RrC9258_p1 RrC9291_p1 RrC9316_p1 RrC9350_p1 RrC9351_p1
RrC9357_p1 RrC9358_p2 RrC9373_p2 RrC9388_p1 RrC93_p10 RrC9414_p2 RrC9419_p1 RrC946_p5 RrC946_p6 RrC9480_p1 RrC9489_p1 RrC948_p1 RrC950_p4 RrC951_p6 RrC954_p3 RrC9582_p1 RrC9596_p1 RrC9607_p1 RrC9607_p2 RrC9608_p2 RrC9622_p1 RrC9622_p2 RrC963_p3 RrC9687_p1 RrC968_p7
RrC9693_p1 RrC970_p1 RrC9711_p2 RrC9713_p1 RrC9719_p2 RrC9759_p2 RrC9774_p2 RrC977_p3 RrC977_p4 RrC9791_p2 RrC9798_p1 RrC9847_p1 RrC9847_p2 RrC9847_p6 RrC98_p2 RrC98_p3 RrC992_p5 RrC9939_p2 RrC9941_p1 RrC9952_p1 RrC9958_p1 RrC9964_p1 RrC9979_p2 RrC9992_p1 RrC999_p4
RrC999_p6

Regulon: RrC7670_p1 targets
